Organism: Pelagibacterium halotolerans B2. Proteins placed by automatic annotation (unreviewed entries).

Member: phosphogluconate dehydratase (EC 4.2.1.12). Genes: edd (KKY_5, G4RFN9)
  6-phospho-D-gluconate = 2-dehydro-3-deoxy-6-phospho-D-gluconate + H2O [RHEA:17277]

Pathway: Entner-Doudoroff pathway (carbohydrate metabolism) in Pelagibacterium halotolerans B2.
